Clusters of the STRING functional association network
Organism: Capsicum annuum

Mixed, incl. Cwf19-like protein, and SYF2 splicing factor: T459_26555, T459_22436, T459_12168, T459_07930, T459_00997
Mixed, incl. Amylopectin maltohydrolase activity, and Response to nitrite: T459_12020, T459_16352, T459_18021, T459_27907, T459_25154, T459_22707, T459_23445, T459_21789, T459_21793, T459_21790, T459_19678, T459_18023, T459_12085, T459_07922, T459_08483, T459_09511, T459_05283, T459_06109
Mixed, incl. Response to nitrite, and Negative regulation of circadian rhythm: T459_12020, T459_16352, T459_18021, T459_25154, T459_22707, T459_19678, T459_18023, T459_12085, T459_08483, T459_09511, T459_06109
Mixed, incl. Negative regulation of circadian rhythm, and Transcription factor DIVARICATA-like: T459_16352, T459_18021, T459_25154, T459_08483, T459_06109
Response to nitrite, and Glycoside hydrolase, family 14B, plant: T459_12020, T459_22707, T459_19678, T459_12085, T459_09511
Amylopectin maltohydrolase activity, and PHR1-like: T459_27907, T459_23445, T459_21789, T459_21790, T459_07922
SANT domain, and ERO1-like superfamily: T459_24716, T459_27672, T459_07583, T459_17750, T459_34381, T459_21846, T459_16582, T459_04236, T459_05061, T459_05942, T459_02337
Lipoxygenase pathway, and SANT domain: T459_27672, T459_17750, T459_34381, T459_21846, T459_04236
Mixed, incl. MYB-like transcription factor EOBI/EOBII-like, plant, and Kelch repeat F-box protein SAGL1-like: T459_02917, T459_24324, T459_29976, T459_04429, T459_14696, T459_18223, T459_20650, T459_19437, T459_33699, T459_33598, T459_31283, T459_27260, T459_28264, T459_19499, T459_16064, T459_11202, T459_12525, T459_05627, T459_02459
Mixed, incl. MYB-like transcription factor EOBI/EOBII-like, plant, and Protein of unknown function DUF1475: T459_24324, T459_04429, T459_18223, T459_33598, T459_31283, T459_27260, T459_28264, T459_16064, T459_11202, T459_12525, T459_02459
Mixed, incl. Myb family transcription factor MPH1/MOF1, and MYB-CC type transfactor, LHEQLE motif: T459_24324, T459_33598, T459_27260, T459_11202, T459_02459
Enzyme-substrate adaptor activity, and Kelch repeat F-box protein SAGL1-like: T459_29976, T459_14696, T459_20650, T459_19437, T459_33699
Mixed, incl. Isy1-like splicing family, and Negative regulation of reactive oxygen species metabolic process: T459_29174, T459_29284, T459_15496, T459_12885, T459_00626, T459_02719
Conserved hypothetical protein CHP01589, plant, and LYRM7, LYR domain: T459_27349, T459_30687, T459_13436, T459_01920, T459_34307, T459_10461
Mostly uncharacterized, incl. Interferon-related developmental regulator, and E3 Ubiquitin ligase: T459_29974, T459_10713, T459_06539, T459_31897, T459_35660, T459_34457, T459_33614, T459_30702, T459_30851, T459_31130, T459_26622, T459_22655, T459_22677, T459_22683, T459_22687, T459_22685, T459_22693, T459_22684, T459_22698, T459_22689, T459_22690, T459_20943, T459_18544, T459_14816, T459_12826, T459_12990, T459_07505, T459_07512, T459_07545, T459_08719, T459_08720
Mixed, incl. Interferon-related developmental regulator, and E3 Ubiquitin ligase: T459_29974, T459_10713, T459_06539, T459_31897, T459_35660, T459_33614, T459_30702, T459_30851, T459_31130, T459_22655, T459_22677, T459_22683, T459_22687, T459_22685, T459_22693, T459_22684, T459_22698, T459_22689, T459_22690, T459_20943, T459_18544, T459_14816, T459_12826, T459_12990, T459_08719, T459_08720
Mixed, incl. Interferon-related developmental regulator, and E3 Ubiquitin ligase: T459_10713, T459_31897, T459_35660, T459_30702, T459_30851, T459_22655, T459_22677, T459_22683, T459_22687, T459_22685, T459_22693, T459_22684, T459_22698, T459_22689, T459_22690, T459_20943, T459_18544, T459_14816, T459_12990, T459_08719, T459_08720
Mixed, incl. Interferon-related developmental regulator, and E3 Ubiquitin ligase: T459_10713, T459_31897, T459_30702, T459_30851, T459_22655, T459_22677, T459_22683, T459_22687, T459_22693, T459_22689, T459_20943, T459_18544, T459_14816, T459_12990, T459_08719, T459_08720
Mixed, incl. Interferon-related developmental regulator, and E3 Ubiquitin ligase: T459_10713, T459_31897, T459_30702, T459_30851, T459_22683, T459_20943, T459_18544, T459_14816, T459_12990, T459_08719, T459_08720
Interferon-related developmental regulator, and E3 Ubiquitin ligase: T459_31897, T459_30702, T459_30851, T459_18544, T459_14816, T459_12990
Mixed, incl. Transcription factor DIVARICATA-like, and SANT domain: T459_23161, T459_12226, T459_05496, T459_10824, T459_08559, T459_29903, T459_00512, T459_12954, T459_34363, T459_19990, T459_33491, T459_33141, T459_29804, T459_28391, T459_28393, T459_28454, T459_25295, T459_23340, T459_19768, T459_18251, T459_18309, T459_14209, T459_08961, T459_04266, WRKY-A1244, T459_06113, T459_07003, T459_00663, T459_00888, GLK1, T459_16638
Mixed, incl. Transcription factor DIVARICATA-like, and SANT domain: T459_23161, T459_05496, T459_10824, T459_08559, T459_29903, T459_00512, T459_12954, T459_34363, T459_19990, T459_33491, T459_33141, T459_29804, T459_25295, T459_23340, T459_18251, T459_18309, T459_14209, T459_08961, T459_04266, T459_06113, T459_07003, T459_00663, GLK1, T459_16638
Mixed, incl. Transcription factor DIVARICATA-like, and SANT domain: T459_23161, T459_05496, T459_10824, T459_08559, T459_29903, T459_00512, T459_34363, T459_33491, T459_33141, T459_29804, T459_25295, T459_23340, T459_18251, T459_14209, T459_08961, T459_04266, T459_06113, T459_00663, GLK1
SANT domain, and Transcription activator GLK1/2-like: T459_10824, T459_33491, T459_33141, T459_29804, T459_14209, T459_08961, T459_04266, T459_06113, T459_00663, GLK1
Transcription factor DIVARICATA-like, and SANT domain: T459_33141, T459_29804, T459_14209, T459_08961, T459_00663
Mixed, incl. Positive regulation of RNA splicing, and Prp18: T459_23213, T459_06270, T459_32599, T459_31935, T459_30931, T459_30930, T459_30933, T459_30935, T459_26391, T459_19942, T459_18477, T459_08861, T459_01199
Mixed, incl. Protein WUSCHEL-like, and Transcription factor IND-like: T459_05496, T459_29903, T459_00512, T459_25295, T459_23340, T459_18251
Mixed, incl. HR-like lesion-inducer, and Sigma intracellular receptor 2: T459_12954, T459_19990, T459_18309, T459_07003, T459_16638
Mixed, incl. Single myb histone 1-6, and Receptor-like cytosolic serine/threonine-protein kinase RBK1/2/STUNTED: T459_12226, T459_28391, T459_28393, T459_28454, T459_19768, WRKY-A1244, T459_00888
Mixed, incl. Replication factor A protein 3, and mRNA splicing factor Cwf21 domain: T459_06270, T459_31935, T459_30933, T459_26391, T459_01199
GNAT domain, and N-terminal peptidyl-methionine acetylation: T459_21659, T459_21810, T459_21339, T459_32248, T459_23881, T459_25108, T459_25974, T459_33268, T459_31394, T459_07438, T459_18771, T459_31338, T459_27567, T459_10512, T459_10891, T459_08078, T459_10710, T459_09796, T459_00272, T459_12203, T459_01239, T459_17161, T459_17200, T459_17903, T459_19064, T459_04079, T459_35077, T459_34262, T459_32071, T459_30397, T459_31184, T459_22374, T459_22801, T459_23277, T459_23276, THT, T459_22115, T459_15661, T459_17473, T459_13938, T459_07276, T459_07524, T459_08607, T459_09339, T459_04593, T459_01251, T459_01689, T459_02217, T459_02599, CASHT
GNAT domain, and N-terminal peptidyl-methionine acetylation: T459_21659, T459_21339, T459_32248, T459_23881, T459_25974, T459_31394, T459_07438, T459_18771, T459_31338, T459_27567, T459_10512, T459_10891, T459_08078, T459_09796, T459_12203, T459_01239, T459_17161, T459_17200, T459_17903, T459_19064, T459_34262, T459_32071, T459_30397, T459_31184, T459_22374, T459_22801, T459_23277, T459_23276, THT, T459_15661, T459_17473, T459_13938, T459_07524, T459_08607, T459_09339, T459_04593, T459_01251, T459_01689, T459_02599, CASHT
N-terminal protein acetyltransferase complex, and N-terminal peptidyl-methionine acetylation: T459_21659, T459_21339, T459_32248, T459_23881, T459_31394, T459_07438, T459_10512, T459_10891, T459_08078, T459_09796, T459_17161, T459_17200, T459_17903, T459_19064, T459_23277, T459_23276, T459_17473, T459_07524, T459_04593, T459_01689, T459_02599
N-terminal protein acetyltransferase complex, and Huntingtin-interacting protein K, UBA-like domain: T459_21659, T459_31394, T459_07438, T459_10891, T459_08078, T459_09796, T459_17161, T459_17200, T459_19064, T459_23277, T459_23276, T459_17473, T459_04593, T459_01689, T459_02599
NatA complex, and Huntingtin-interacting protein K, UBA-like domain: T459_21659, T459_10891, T459_04593, T459_01689, T459_02599
NatB complex, and NatC complex: T459_07438, T459_08078, T459_17200, T459_19064, T459_23277, T459_23276
Mixed, incl. Interconversion of polyamines, and Acetyltransferase (GNAT) domain: T459_25974, T459_18771, T459_31338, T459_27567, T459_12203, T459_01239, T459_34262, T459_32071, T459_30397, T459_31184, T459_22374, T459_22801, THT, T459_15661, T459_13938, T459_08607, T459_09339, T459_01251, CASHT
Acetyltransferase (GNAT) domain, and Acetyltransferase (GNAT) family: T459_18771, T459_31338, T459_27567, T459_12203, T459_30397, T459_31184, T459_15661, T459_13938, T459_09339, CASHT
Acetyltransferase (GNAT) domain, and Acetyltransferase (GNAT) domain: T459_18771, T459_27567, T459_12203, T459_15661, T459_09339
Interconversion of polyamines, and Fatty acyl-CoA reductase, C-terminal: T459_32071, T459_22374, T459_22801, THT, T459_08607, T459_01251
